# Photosynthesis - antenna proteins - Leptolyngbya boryana
KEGG pathway lbo00196
Organism: Leptolyngbya boryana (Prokaryotes > Bacteria > Cyanobacteriota > Leptolyngbya)
Derived from the reference map by orthology, which does not show that the pathway is active here.
Class: Metabolism > Energy metabolism

Genes
LBWT_22900: PHAA2, Allophycocyanin alpha chain 2 [K02092]
LBWT_44430: allophycocyanin subunit alpha [K02092]
LBWT_44420: allophycocyanin, beta subunit [K02093]
LBWT_44410: phycobilisome-associated family protein [K02094]
LBWT_34090: Phycobilisome protein [K02095]
LBWT_20410: Phycobilisome protein,Phycobilisome Linker polypeptide [K02096]
LBWT_41480: allophycocyanin beta-18 subunit apoprotein [K02097]
LBWT_26790: PHCA1, C-phycocyanin-1 alpha chain [K02284]
LBWT_26840: phycocyanin, alpha subunit [K02284]
LBWT_43890: phycocyanin subunit alpha [K02284]
LBWT_5370: phycocyanin subunit alpha [K02284]
LBWT_26780: phycocyanin subunit beta [K02285]
LBWT_26850: PHCB, C-phycocyanin-2 beta chain [K02285]
LBWT_43880: phycocyanin, beta subunit [K02285]
LBWT_5360: phycocyanin subunit beta [K02285]
LBWT_26830: Phycobilisome linker polypeptide [K02286]
LBWT_43900: phycobilisome linker polypeptide [K02286]
LBWT_43910: phycobilisome linker polypeptide [K02286]
LBWT_26820: PYS1, Phycobilisome 9.7 kDa linker polypeptide, phycocyanin-associated, rod [K02287]
LBWT_26800: CPCE, Phycocyanobilin lyase subunit alpha [K02288; EC 4.4.1.32]
LBWT_26810: phycocyanin lyase [K02289; EC 4.4.1.32]
LBWT_26910: phycobilisome linker polypeptide [K02290]
LBWT_4190: Phycobilisome linker polypeptide [K02290]
LBWT_43870: Phycobilisome Linker polypeptide [K02290]
LBWT_26760: CpeR [K05381]
